Pathway: Tyrosine metabolism - Streptomyces tubercidicus
KEGG pathway stud00350
Organism: Streptomyces tubercidicus (Prokaryotes > Bacteria > Actinomycetota > Streptomyces)
Projected from a reference pathway through KEGG orthologs, so not all of it need apply to this organism.
Class: Metabolism > Amino acid metabolism

[Tyrosine degradation, tyrosine => homogentisate (module M00044, partly present)]
(1) L-Tyrosine <=> 3-(4-Hydroxyphenyl)pyruvate. L-Tyrosine + 2-Oxoglutarate <=> 3-(4-Hydroxyphenyl)pyruvate + L-Glutamate (R00734, EC 2.6.1.1, 2.6.1.9). Catalysed by aspartate aminotransferase: STRTU_003974; histidinol-phosphate aminotransferase: hisC (STRTU_003443), STRTU_005349, cobC (STRTU_005523), STRTU_006427.
(2) 3-(4-Hydroxyphenyl)pyruvate => Homogentisate. 3-(4-Hydroxyphenyl)pyruvate + Oxygen <=> Homogentisate + CO2 (R02521, EC 1.13.11.27). Catalysed by 4-hydroxyphenylpyruvate dioxygenase: hppD (STRTU_004460).
(3) Homogentisate => 4-Maleylacetoacetate. Homogentisate + Oxygen <=> 4-Maleylacetoacetate (R02519, EC 1.13.11.5). Catalysed by homogentisate 1,2-dioxygenase: STRTU_003718, hmgA (STRTU_005688).
(4) 4-Maleylacetoacetate => 4-Fumarylacetoacetate. Reaction R03181. No gene is listed for this step.
(5) 4-Fumarylacetoacetate => Acetoacetate + Fumarate. Acetoacetate + Fumarate <=> 4-Fumarylacetoacetate + H2O (R01364, EC 3.7.1.2). Catalysed by fumarylacetoacetase: fahA (STRTU_003935).

[Further reactions]
L-Tyrosine => 3,4-Dihydroxy-L-phenylalanine. L-Tyrosine + Oxygen <=> 3,4-Dihydroxy-L-phenylalanine + H2O (R00731, EC 1.14.18.1). Catalysed by tyrosinase: STRTU_006392.
5,6-Dihydroxyindole => Indole-5,6-quinone. 2 5,6-Dihydroxyindole + Oxygen <=> 2 Indole-5,6-quinone + 2 H2O (R04884, EC 1.14.18.1). Catalysed by tyrosinase: STRTU_006392.
Tyramine => 4-Hydroxyphenylacetaldehyde. Tyramine + H2O + Oxygen <=> 4-Hydroxyphenylacetaldehyde + Ammonia + Hydrogen peroxide (R02382, EC 1.4.3.4). Catalysed by monoamine oxidase: STRTU_000572, STRTU_006036.
Maleylpyruvate <=> 3-Fumarylpyruvate (R03868, EC 5.2.1.4). Catalysed by maleylpyruvate isomerase: STRTU_005457, STRTU_006262.
4-Hydroxyphenylacetate => 3,4-Dihydroxyphenylacetate. 4-Hydroxyphenylacetate + Oxygen + NADH + H+ <=> 3,4-Dihydroxyphenylacetate + NAD+ + H2O (R02698, EC 1.14.14.9). Catalysed by 4-hydroxyphenylacetate 3-monooxygenase: hpaB (STRTU_001674).
L-Tyrosine => Dopaquinone. 3,4-Dihydroxy-L-phenylalanine + L-Tyrosine + Oxygen <=> Dopaquinone + 3,4-Dihydroxy-L-phenylalanine + H2O (R02078, EC 1.14.18.1). Catalysed by tyrosinase: STRTU_006392.
Succinate semialdehyde => Succinate. Succinate semialdehyde + NAD+ + H2O <=> Succinate + NADH + H+ (R00713, EC 1.2.1.16). Catalysed by succinate-semialdehyde dehydrogenase / glutarate-semialdehyde dehydrogenase: STRTU_000968, STRTU_002727.
Succinate semialdehyde => Succinate. Succinate semialdehyde + NADP+ + H2O <=> Succinate + NADPH + H+ (R00714, EC 1.2.1.16, 1.2.1.79). Catalysed by succinate-semialdehyde dehydrogenase / glutarate-semialdehyde dehydrogenase: STRTU_000968, STRTU_002727.
Dopamine => 3,4-Dihydroxyphenylacetaldehyde. Dopamine + H2O + Oxygen <=> 3,4-Dihydroxyphenylacetaldehyde + Ammonia + Hydrogen peroxide (R04300, EC 1.4.3.4). Catalysed by monoamine oxidase: STRTU_000572, STRTU_006036.
3-Methoxytyramine => 3-Methoxy-4-hydroxyphenylacetaldehyde. 3-Methoxytyramine + H2O + Oxygen <=> 3-Methoxy-4-hydroxyphenylacetaldehyde + Hydrogen peroxide + Ammonia (R04890, EC 1.4.3.4). Catalysed by monoamine oxidase: STRTU_000572, STRTU_006036.
L-Noradrenaline => 3,4-Dihydroxymandelaldehyde. L-Noradrenaline + H2O + Oxygen <=> 3,4-Dihydroxymandelaldehyde + Ammonia + Hydrogen peroxide (R02532, EC 1.4.3.4). Catalysed by monoamine oxidase: STRTU_000572, STRTU_006036.
L-Normetanephrine => 3-Methoxy-4-hydroxyphenylglycolaldehyde. L-Normetanephrine + H2O + Oxygen <=> 3-Methoxy-4-hydroxyphenylglycolaldehyde + Ammonia + Hydrogen peroxide (R04893, EC 1.4.3.4). Catalysed by monoamine oxidase: STRTU_000572, STRTU_006036.
L-Adrenaline => 3,4-Dihydroxymandelaldehyde. L-Adrenaline + H2O + Oxygen <=> 3,4-Dihydroxymandelaldehyde + Methylamine + Hydrogen peroxide (R02919, EC 1.4.3.4). Catalysed by monoamine oxidase: STRTU_000572, STRTU_006036.
L-Metanephrine => 3-Methoxy-4-hydroxyphenylglycolaldehyde. L-Metanephrine + H2O + Oxygen <=> 3-Methoxy-4-hydroxyphenylglycolaldehyde + Hydrogen peroxide + Methylamine (R04894, EC 1.4.3.4). Catalysed by monoamine oxidase: STRTU_000572, STRTU_006036.
3-Hydroxyphenylacetate => 3,4-Dihydroxyphenylacetate. 3-Hydroxyphenylacetate + Oxygen + NADH + H+ <=> 3,4-Dihydroxyphenylacetate + NAD+ + H2O (R03299, EC 1.14.14.9). Catalysed by 4-hydroxyphenylacetate 3-monooxygenase: hpaB.
3,4-Dihydroxyphenylethyleneglycol <=> 3,4-Dihydroxymandelaldehyde. 3,4-Dihydroxyphenylethyleneglycol + NAD+ <=> 3,4-Dihydroxymandelaldehyde + NADH + H+ (R04880, EC 1.1.1.1). Catalysed by S-(hydroxymethyl)glutathione dehydrogenase / alcohol dehydrogenase: STRTU_005043; alcohol dehydrogenase, propanol-preferring: STRTU_000789, STRTU_006648.

[Compounds on the reference map, across all species]
Pyruvate; Succinate; L-Tyrosine; Fumarate; Phenol; Acetoacetate; Succinate semialdehyde; 3,4-Dihydroxy-L-phenylalanine; Tyramine; Hydroquinone; Homogentisate; L-Noradrenaline; 2,5-Dihydroxybenzoate; 4-Hydroxyphenylacetate; L-Adrenaline; 4-Coumarate; Dopaquinone; 4-Maleylacetoacetate; 3,5-Diiodo-L-tyrosine; 4-Fumarylacetoacetate; 3,4-Dihydroxyphenylacetate; 3-(4-Hydroxyphenyl)pyruvate; Maleic acid; L-Dopachrome; Thyroxine; Rosmarinate; Maleylpyruvate; N-Methyltyramine; Triiodothyronine; 3-Fumarylpyruvate; 3-Iodo-L-tyrosine; 2-Oxohept-3-enedioate; 4-Chlorophenylacetate; Dopamine; 4-Hydroxyphenylacetaldehyde; (R)-3-(4-Hydroxyphenyl)lactate; 3,4-Dihydroxyphenylacetaldehyde; 3-(3,4-Dihydroxyphenyl)pyruvate; 5-Carboxy-2-oxohept-3-enedioate; 5,6-Dihydroxyindole-2-carboxylate; 5-Carboxymethyl-2-hydroxymuconate; 3-Amino-3-(4-hydroxyphenyl)propanoate; 2-Hydroxy-5-carboxymethylmuconate semialdehyde; 4-(L-Alanin-3-yl)-2-hydroxy-cis,cis-muconate 6-semialdehyde; 5-(L-Alanin-3-yl)-2-hydroxy-cis,cis-muconate 6-semialdehyde; 4-Hydroxyphenylacetyl-CoA; 2-Hydroxy-3-(4-hydroxyphenyl)propenoate; 3,4-Dihydroxyphenylethyleneglycol; 3,4-Dihydroxymandelaldehyde; 5,6-Dihydroxyindole; Indole-5,6-quinone; 3,4-Dihydroxymandelate; 3-Methoxy-4-hydroxyphenylacetaldehyde; Homovanillate; 3-Methoxy-4-hydroxyphenylglycolaldehyde; 3-Methoxy-4-hydroxymandelate; Gentisate aldehyde; 3-Methoxytyramine; L-Metanephrine; L-Normetanephrine; 3-Hydroxyphenylacetate; 3-Methoxy-4-hydroxyphenylethyleneglycol; 4-Hydroxyphenylacetylglutamic acid; p-Hydroxyphenylacetylglycine; 2-Hydroxyhepta-2,4-dienedioate; 2-Carboxy-2,3-dihydro-5,6-dihydroxyindole; 4-Hydroxyphenylethanol; Salidroside; Stizolobate; Stizolobinate; Hordenine; 2,4-Dihydroxyhept-2-enedioate; 3,4-Dihydroxyphenylpropanoate; Cysteinyldopa; Phaeomelanin; Eumelanin; 5,6-Indolequinone-2-carboxylic acid; (R)-3-(3,4-Dihydroxyphenyl)lactate; Atromentin

[Related pathways]
Citrate cycle (TCA cycle); Phenylalanine metabolism; Phenylalanine, tyrosine and tryptophan biosynthesis; Pyruvate metabolism; Dioxin degradation; Butanoate metabolism
